N(7)-methylguanine-tRNA biosynthesis in Catellatospora methionotrophica

Class: tRNA modification. Proteins placed by automatic annotation (unreviewed entries).

Member: tRNA (guanine(46)-N(7))-methyltransferase (EC 2.1.1.33). Genes: trmB (Cme02nite_58150, A0A8J3LAR2)
  guanosine(46) in tRNA + S-adenosyl-L-methionine = N(7)-methylguanosine(46) in tRNA + S-adenosyl-L-homocysteine [RHEA:42708]
